A KEGG organism pathway
Organism: Phenylobacterium montanum (Prokaryotes > Bacteria > Alphaproteobacteria > Phenylobacterium)
The steps and any description are KEGG's general ones. This genome's genes are matched to them by orthology.

Reactions:
- 5-Aminopentanoate <=> 5-Oxopentanoate. 5-Aminopentanoate + 2-Oxoglutarate <=> 5-Oxopentanoate + L-Glutamate (R02274, EC 2.6.1.48). Catalysed by 4-aminobutyrate aminotransferase / (S)-3-amino-2-methylpropionate transaminase / 5-aminovalerate transaminase: gabT (KCG34_00140).
- 5-Oxopentanoate <=> Glutarate. 5-Oxopentanoate + NAD+ + H2O <=> Glutarate + NADH + H+ (R02401, EC 1.2.1.20). Catalysed by succinate-semialdehyde dehydrogenase / glutarate-semialdehyde dehydrogenase: KCG34_10710, KCG34_24750.
- Crotonoyl-CoA => (S)-3-Hydroxybutanoyl-CoA. (S)-3-Hydroxybutanoyl-CoA <=> Crotonoyl-CoA + H2O (R03026, EC 4.2.1.17). Catalysed by enoyl-CoA hydratase: KCG34_23650.
- Acetoacetyl-CoA => Acetyl-CoA. 2 Acetyl-CoA <=> CoA + Acetoacetyl-CoA (R00238, EC 2.3.1.16, 2.3.1.9). Catalysed by acetyl-CoA C-acetyltransferase: KCG34_02055, KCG34_04345, KCG34_06275, KCG34_06310, KCG34_09255, KCG34_18625, KCG34_20770, KCG34_21260, KCG34_06155, KCG34_09475, KCG34_21635.
- L-Lysine <=> D-Lysine (R00460, EC 5.1.1.10). Catalysed by amino-acid racemase: KCG34_01255.
- L-Pipecolate => (S)-2,3,4,5-Tetrahydropyridine-2-carboxylate. (S)-2,3,4,5-Tetrahydropyridine-2-carboxylate <=> L-Pipecolate (R08414). Catalysed by L-pipecolate oxidase: KCG34_05210.
- L-2-Aminoadipate 6-semialdehyde <=> L-2-Aminoadipate (R13037). Catalysed by L-aminoadipate-semialdehyde dehydrogenase: KCG34_01650.
- [Dihydrolipoyllysine-residue succinyltransferase] S-glutaryldihydrolipoyllysine => Glutaryl-CoA. Glutaryl-CoA + Enzyme N6-(dihydrolipoyl)lysine <=> CoA + [Dihydrolipoyllysine-residue succinyltransferase] S-glutaryldihydrolipoyllysine (R02571, EC 2.3.1.61). Catalysed by 2-oxoglutarate dehydrogenase E2 component (dihydrolipoamide succinyltransferase): odhB (KCG34_17220).
- Enzyme N6-(dihydrolipoyl)lysine => Enzyme N6-(lipoyl)lysine. Enzyme N6-(dihydrolipoyl)lysine + NAD+ <=> Enzyme N6-(lipoyl)lysine + NADH + H+ (R07618, EC 1.8.1.4). Catalysed by dihydrolipoyl dehydrogenase: lpdA (KCG34_02970), KCG34_17240.
- L-Lysine <=> (3S)-3,6-Diaminohexanoate (R00461, EC 5.4.3.2). Catalysed by lysine 2,3-aminomutase: KCG34_04260.
- D-Lysine <=> 6-Amino-2-oxohexanoate. D-Lysine + 2-Oxo acid <=> 6-Amino-2-oxohexanoate + D-Amino acid (R02851, EC 2.6.1.21). Catalysed by D-alanine transaminase: KCG34_03045.
- 4-Trimethylammoniobutanal => 4-Trimethylammoniobutanoate. 4-Trimethylammoniobutanal + NAD+ + H2O <=> 4-Trimethylammoniobutanoate + NADH + H+ (R03283, EC 1.2.1.3). Catalysed by aldehyde dehydrogenase (NAD+): KCG34_10695, KCG34_11275, KCG34_19845.
- 4-Trimethylammoniobutanoate => Carnitine. 4-Trimethylammoniobutanoate + 2-Oxoglutarate + Oxygen <=> Carnitine + Succinate + CO2 (R02397, EC 1.14.11.1). Catalysed by gamma-butyrobetaine dioxygenase: KCG34_00120.

The pathway described above: Lysine degradation - Phenylobacterium montanum
KEGG pathway caul00310
Class: Metabolism > Amino acid metabolism
